MapMan bin: Solute transport > carrier-mediated transport > APC superfamily > AAAP family > solute transporter (AAAP)
Species: Miscanthus sinensis
Database: MapMan bin assignment (PLAZA 5.0)
Identifier: 24.2.3.4.7
Parent bin: Solute transport > carrier-mediated transport > APC superfamily > AAAP family

Genes assigned to this bin (32):
Misin18G205700, Misin06G188800, Misin19G211600, Misin07G001300, MisinT166800, Misin18G124200, Misin05G188100, Misin08G323900, Misin12G106100, Misin19G100200, Misin06G308000, Misin05G188000, Misin14G113300, MisinT100200, Misin07G520600, Misin05G314700, Misin09G113500, Misin19G141800, Misin07G071600, Misin08G072600, Misin18G101900, Misin18G150900, Misin11G096300, Misin08G324100, Misin19G122600,
Misin11G021800, Misin07G520300, Misin18G199300, Misin19G203200, Misin15G147700, Misin08G268800, Misin06G308100
